One subsystem of EMBL GEMs Pediococcus stilesii DSM 18001, a genome-scale metabolic model of Pediococcus stilesii DSM 18001: 97 reactions and 25 genes.
The model file names no subsystems; reactions are grouped by the subsystem or pathway that their identifiers have in BiGG, VMH, KEGG or MetaCyc, so a group may be only a fragment of its pathway.

1. 3-oxoacyl-[acyl-carrier-protein] reductase (n-C4:0), EC 1.1.1.100
   Acetoacetyl-ACP + H+ + Nicotinamide adenine dinucleotide phosphate - reduced <-> (3R)-3-Hydroxyacyl-[acyl-carrier protein] + Nicotinamide adenine dinucleotide phosphate  (cytosol)
   Genes: WP_057801164.1 or WP_057801240.1

2. 3-hydroxyacyl-[acyl-carrier-protein] dehydratase (n-C4:0), EC 4.2.1.58
   (3R)-3-Hydroxyacyl-[acyl-carrier protein] -> But-2-enoyl-[acyl-carrier protein] + H2O  (cytosol)
   Genes: WP_057801245.1

3. Enoyl-[acyl-carrier-protein] reductase (NADH) (n-C4:0), EC 2.3.1.-
   But-2-enoyl-[acyl-carrier protein] + H+ + Nicotinamide adenine dinucleotide - reduced -> Butyryl-ACP (n-C4:0ACP) + Nicotinamide adenine dinucleotide  (cytosol)
   Genes: WP_057801356.1 or WP_057803359.1

4. 3-oxoacyl-[acyl-carrier-protein] synthase (n-C6:0), EC 2.3.1.86
   Butyryl-ACP (n-C4:0ACP) + H+ + Malonyl-[acyl-carrier protein] -> 3-Oxohexanoyl-[acyl-carrier protein] + Acyl carrier protein + CO2  (cytosol)
   Genes: WP_057801239.1 or WP_057801244.1 or WP_057803871.1

5. 3-oxoacyl-[acyl-carrier-protein] reductase (n-C6:0), EC 2.3.1.86
   3-Oxohexanoyl-[acyl-carrier protein] + H+ + Nicotinamide adenine dinucleotide phosphate - reduced <-> (R)-3-Hydroxyhexanoyl-[acyl-carrier protein] + Nicotinamide adenine dinucleotide phosphate  (cytosol)
   Genes: WP_057801164.1 or WP_057801240.1

6. 3-hydroxyacyl-[acyl-carrier-protein] dehydratase (n-C6:0), EC 4.2.1.59
   (R)-3-Hydroxyhexanoyl-[acyl-carrier protein] -> H2O + Trans-Hex-2-enoyl-[acyl-carrier protein]  (cytosol)
   Genes: WP_057801245.1

7. Enoyl-[acyl-carrier-protein] reductase (NADH) (n-C6:0), EC 2.3.1.-
   H+ + Nicotinamide adenine dinucleotide - reduced + Trans-Hex-2-enoyl-[acyl-carrier protein] -> Hexanoyl-ACP (n-C6:0ACP) + Nicotinamide adenine dinucleotide  (cytosol)
   Genes: WP_057801356.1 or WP_057803359.1

8. 3-oxoacyl-[acyl-carrier-protein] synthase (n-C8:0), EC 2.3.1.86
   H+ + Hexanoyl-ACP (n-C6:0ACP) + Malonyl-[acyl-carrier protein] -> 3-Oxooctanoyl-[acyl-carrier protein] + Acyl carrier protein + CO2  (cytosol)
   Genes: WP_057801239.1 or WP_057801244.1 or WP_057803871.1

9. 3-oxoacyl-[acyl-carrier-protein] reductase (n-C8:0), EC 2.3.1.86
   3-Oxooctanoyl-[acyl-carrier protein] + H+ + Nicotinamide adenine dinucleotide phosphate - reduced <-> (R)-3-Hydroxyoctanoyl-[acyl-carrier protein] + Nicotinamide adenine dinucleotide phosphate  (cytosol)
   Genes: WP_057801164.1 or WP_057801240.1

10. 3-hydroxyacyl-[acyl-carrier-protein] dehydratase (n-C8:0), EC 4.2.1.59
   (R)-3-Hydroxyoctanoyl-[acyl-carrier protein] -> H2O + Trans-Oct-2-enoyl-[acyl-carrier protein]  (cytosol)
   Genes: WP_057801245.1

11. Enoyl-[acyl-carrier-protein] reductase (NADH) (n-C8:0), EC 2.3.1.-
   H+ + Nicotinamide adenine dinucleotide - reduced + Trans-Oct-2-enoyl-[acyl-carrier protein] -> Nicotinamide adenine dinucleotide + Octanoyl-ACP (n-C8:0ACP)  (cytosol)
   Genes: WP_057801356.1 or WP_057803359.1

12. 3-oxoacyl-[acyl-carrier-protein] synthase (n-C10:0), EC 2.3.1.86
   H+ + Malonyl-[acyl-carrier protein] + Octanoyl-ACP (n-C8:0ACP) -> 3-Oxodecanoyl-[acyl-carrier protein] + Acyl carrier protein + CO2  (cytosol)
   Genes: WP_057801239.1 or WP_057801244.1 or WP_057803871.1

13. 3-oxoacyl-[acyl-carrier-protein] reductase (n-C10:0), EC 2.3.1.86
   3-Oxodecanoyl-[acyl-carrier protein] + H+ + Nicotinamide adenine dinucleotide phosphate - reduced <-> (R)-3-Hydroxydecanoyl-[acyl-carrier protein] + Nicotinamide adenine dinucleotide phosphate  (cytosol)
   Genes: WP_057801164.1 or WP_057801240.1

14. 3-hydroxyacyl-[acyl-carrier-protein] dehydratase (n-C10:0), EC 4.2.1.59
   (R)-3-Hydroxydecanoyl-[acyl-carrier protein] -> H2O + Trans-Dec-2-enoyl-[acyl-carrier protein]  (cytosol)
   Genes: WP_057801245.1

15. Enoyl-[acyl-carrier-protein] reductase (NADH) (n-C10:0), EC 2.3.1.-
   H+ + Nicotinamide adenine dinucleotide - reduced + Trans-Dec-2-enoyl-[acyl-carrier protein] -> Decanoyl-ACP (n-C10:0ACP) + Nicotinamide adenine dinucleotide  (cytosol)
   Genes: WP_057801356.1 or WP_057803359.1

16. 3-oxoacyl-[acyl-carrier-protein] synthase (n-C12:0), EC 2.3.1.86
   Decanoyl-ACP (n-C10:0ACP) + H+ + Malonyl-[acyl-carrier protein] -> 3-Oxododecanoyl-[acyl-carrier protein] + Acyl carrier protein + CO2  (cytosol)
   Genes: WP_057801239.1 or WP_057801244.1 or WP_057803871.1

17. 3-oxoacyl-[acyl-carrier-protein] reductase (n-C12:0), EC 2.3.1.86
   3-Oxododecanoyl-[acyl-carrier protein] + H+ + Nicotinamide adenine dinucleotide phosphate - reduced <-> (R)-3-Hydroxydodecanoyl-[acyl-carrier protein] + Nicotinamide adenine dinucleotide phosphate  (cytosol)
   Genes: WP_057801164.1 or WP_057801240.1

18. 3-hydroxyacyl-[acyl-carrier-protein] dehydratase (n-C12:0), EC 4.2.1.59
   (R)-3-Hydroxydodecanoyl-[acyl-carrier protein] -> H2O + Trans-Dodec-2-enoyl-[acyl-carrier protein]  (cytosol)
   Genes: WP_057801245.1

19. Enoyl-[acyl-carrier-protein] reductase (NADH) (n-C12:0), EC 2.3.1.-
   H+ + Nicotinamide adenine dinucleotide - reduced + Trans-Dodec-2-enoyl-[acyl-carrier protein] -> Dodecanoyl-ACP (n-C12:0ACP) + Nicotinamide adenine dinucleotide  (cytosol)
   Genes: WP_057801356.1 or WP_057803359.1

20. 3-oxoacyl-[acyl-carrier-protein] synthase (n-C14:0), EC 2.3.1.86
   Dodecanoyl-ACP (n-C12:0ACP) + H+ + Malonyl-[acyl-carrier protein] -> 3-Oxotetradecanoyl-[acyl-carrier protein] + Acyl carrier protein + CO2  (cytosol)
   Genes: WP_057801239.1 or WP_057801244.1 or WP_057803871.1

21. 3-oxoacyl-[acyl-carrier-protein] reductase (n-C14:0), EC 2.3.1.86
   3-Oxotetradecanoyl-[acyl-carrier protein] + H+ + Nicotinamide adenine dinucleotide phosphate - reduced <-> (R)-3-Hydroxytetradecanoyl-[acyl-carrier protein] + Nicotinamide adenine dinucleotide phosphate  (cytosol)
   Genes: WP_057801164.1 or WP_057801240.1

22. 3-hydroxyacyl-[acyl-carrier-protein] dehydratase (n-C14:0), EC 4.2.1.59
   (R)-3-Hydroxytetradecanoyl-[acyl-carrier protein] -> H2O + Trans-Tetradec-2-enoyl-[acyl-carrier protein]  (cytosol)
   Genes: WP_057801245.1

23. Enoyl-[acyl-carrier-protein] reductase (NADH) (n-C14:0), EC 2.3.1.-
   H+ + Nicotinamide adenine dinucleotide - reduced + Trans-Tetradec-2-enoyl-[acyl-carrier protein] -> Myristoyl-ACP (n-C14:0ACP) + Nicotinamide adenine dinucleotide  (cytosol)
   Genes: WP_057801356.1 or WP_057803359.1

24. 3-oxoacyl-[acyl-carrier-protein] synthase (n-C16:0), EC 2.3.1.86
   H+ + Malonyl-[acyl-carrier protein] + Myristoyl-ACP (n-C14:0ACP) -> 3-Oxohexadecanoyl-[acyl-carrier protein] + Acyl carrier protein + CO2  (cytosol)
   Genes: WP_057801239.1 or WP_057801244.1 or WP_057803871.1

25. 3-oxoacyl-[acyl-carrier-protein] reductase (n-C16:0), EC 2.3.1.86
   3-Oxohexadecanoyl-[acyl-carrier protein] + H+ + Nicotinamide adenine dinucleotide phosphate - reduced <-> R-3-hydroxypalmitoyl-[acyl-carrier protein] + Nicotinamide adenine dinucleotide phosphate  (cytosol)
   Genes: WP_057801164.1 or WP_057801240.1

26. 3-hydroxyacyl-[acyl-carrier-protein] dehydratase (n-C16:0), EC 4.2.1.59
   R-3-hydroxypalmitoyl-[acyl-carrier protein] -> H2O + Trans-Hexadec-2-enoyl-[acyl-carrier protein]  (cytosol)
   Genes: WP_057801245.1

27. Enoyl-[acyl-carrier-protein] reductase (NADH) (n-C16:0), EC 1.3.1.9
   H+ + Nicotinamide adenine dinucleotide - reduced + Trans-Hexadec-2-enoyl-[acyl-carrier protein] -> Nicotinamide adenine dinucleotide + Palmitoyl-ACP (n-C16:0ACP)  (cytosol)
   Genes: WP_057801356.1 or WP_057803359.1

28. 3-oxoacyl-[acyl-carrier-protein] synthase (n-C18:0), EC 2.3.1.41
   H+ + Malonyl-[acyl-carrier protein] + Palmitoyl-ACP (n-C16:0ACP) -> 3-Oxooctadecanoyl-[acyl-carrier protein] + Acyl carrier protein + CO2  (cytosol)
   Genes: WP_057801239.1 or WP_057801244.1 or WP_057803871.1

29. 3-oxoacyl-[acyl-carrier-protein] reductase (n-C18:0), EC 1.1.1.100
   3-Oxooctadecanoyl-[acyl-carrier protein] + H+ + Nicotinamide adenine dinucleotide phosphate - reduced <-> (R)-3-Hydroxyoctadecanoyl-[acyl-carrier protein] + Nicotinamide adenine dinucleotide phosphate  (cytosol)
   Genes: WP_057801164.1 or WP_057801240.1

30. 3-hydroxyacyl-[acyl-carrier-protein] dehydratase (n-C18:0), EC 4.2.1.61
   (R)-3-Hydroxyoctadecanoyl-[acyl-carrier protein] -> H2O + Trans-octadec-2-enoyl-[acyl-carrier protein]  (cytosol)
   Genes: WP_057801245.1

31. Enoyl-[acyl-carrier-protein] reductase (NADH) (n-C18:0), EC 1.3.1.9
   H+ + Nicotinamide adenine dinucleotide - reduced + Trans-octadec-2-enoyl-[acyl-carrier protein] -> Nicotinamide adenine dinucleotide + Octadecanoyl-ACP (n-C18:0ACP)  (cytosol)
   Genes: WP_057801356.1 or WP_057803359.1

32. Enoyl-[acyl-carrier-protein] reductase (NADPH) (n-C18:0), EC 1.3.1.10
   H+ + Nicotinamide adenine dinucleotide phosphate - reduced + Trans-octadec-2-enoyl-[acyl-carrier protein] -> Nicotinamide adenine dinucleotide phosphate + Octadecanoyl-ACP (n-C18:0ACP)  (cytosol)
   Genes: WP_057801356.1

33. Acyl-[acyl-carrier-protein] synthetase (n-C14:0), EC 6.2.1.20
   Acyl carrier protein + ATP + Tetradecanoate (n-C14:0) -> AMP + Myristoyl-ACP (n-C14:0ACP) + Diphosphate  (cytosol)

34. Acyl-[acyl-carrier-protein] synthetase  (n-C14:1), EC 6.2.1.20
   Acyl carrier protein + ATP + Tetradecenoate (n-C14:1) -> AMP + Diphosphate + Cis-tetradec-7-enoyl-[acyl-carrier protein] (n-C14:1)  (cytosol)

35. 3-oxoacyl-[acyl-carrier-protein] synthase (n-C16:1), EC 2.3.1.41
   H+ + Malonyl-[acyl-carrier protein] + Cis-tetradec-7-enoyl-[acyl-carrier protein] (n-C14:1) -> 3-oxo-cis-palm-9-eoyl-[acyl-carrier protein] + Acyl carrier protein + CO2  (cytosol)
   Genes: WP_057801239.1 or WP_057801244.1 or WP_057803871.1

36. 3-oxoacyl-[acyl-carrier-protein] reductase (n-C16:1), EC 1.1.1.100
   3-oxo-cis-palm-9-eoyl-[acyl-carrier protein] + H+ + Nicotinamide adenine dinucleotide phosphate - reduced -> (R)-3-hydroxy-cis-palm-9-eoyl-[acyl-carrier protein] + Nicotinamide adenine dinucleotide phosphate  (cytosol)
   Genes: WP_057801164.1 or WP_057801240.1

37. 3-hydroxyacyl-[acyl-carrier-protein] dehydratase (n-C16:1), EC 4.2.1.61
   (R)-3-hydroxy-cis-palm-9-eoyl-[acyl-carrier protein] -> H2O + Trans-3-cis-9-palmitoleoyl-[acyl-carrier protein]  (cytosol)
   Genes: WP_057801245.1

38. Enoyl-[acyl-carrier-protein] reductase (NADH) (n-C16:1), EC 1.3.1.9
   H+ + Nicotinamide adenine dinucleotide - reduced + Trans-3-cis-9-palmitoleoyl-[acyl-carrier protein] -> Cis-hexadec-9-enoyl-[acyl-carrier protein] (n-C16:1) + Nicotinamide adenine dinucleotide  (cytosol)
   Genes: WP_057801356.1 or WP_057803359.1

39. 3-oxoacyl-[acyl-carrier-protein] synthase (n-C18:1), EC 2.3.1.179
   H+ + Cis-hexadec-9-enoyl-[acyl-carrier protein] (n-C16:1) + Malonyl-[acyl-carrier protein] -> 3-oxo-cis-vacc-11-enoyl-[acyl-carrier protein] + Acyl carrier protein + CO2  (cytosol)
   Genes: WP_057801239.1 or WP_057801244.1 or WP_057803871.1

40. 3-oxoacyl-[acyl-carrier-protein] reductase (n-C18:1), EC 1.1.1.100
   3-oxo-cis-vacc-11-enoyl-[acyl-carrier protein] + H+ + Nicotinamide adenine dinucleotide phosphate - reduced -> (R)-3-hydroxy-cis-vacc-11-enoyl-[acyl-carrier protein] + Nicotinamide adenine dinucleotide phosphate  (cytosol)
   Genes: WP_057801164.1 or WP_057801240.1

41. 3-hydroxyacyl-[acyl-carrier-protein] dehydratase (n-C18:1), EC 4.2.1.61
   (R)-3-hydroxy-cis-vacc-11-enoyl-[acyl-carrier protein] -> H2O + Trans-3-cis-11-vacceoyl-[acyl-carrier protein]  (cytosol)
   Genes: WP_057801245.1

42. Enoyl-[acyl-carrier-protein] reductase (NADH) (n-C18:1), EC 1.3.1.9
   H+ + Nicotinamide adenine dinucleotide - reduced + Trans-3-cis-11-vacceoyl-[acyl-carrier protein] -> Nicotinamide adenine dinucleotide + Cis-octadec-11-enoyl-[acyl-carrier protein] (n-C18:1)  (cytosol)
   Genes: WP_057801356.1 or WP_057803359.1

43. Enoyl-[acyl-carrier-protein] reductase (NADPH) (n-C18:1), EC 1.3.1.10
   H+ + Nicotinamide adenine dinucleotide phosphate - reduced + Trans-3-cis-11-vacceoyl-[acyl-carrier protein] -> Nicotinamide adenine dinucleotide phosphate + Cis-octadec-11-enoyl-[acyl-carrier protein] (n-C18:1)  (cytosol)
   Genes: WP_057801356.1

44. Acyl-[acyl-carrier-protein] synthetase  (n-C16:0), EC 6.2.1.20
   Acyl carrier protein + ATP + Hexadecanoate (n-C16:0) -> AMP + Palmitoyl-ACP (n-C16:0ACP) + Diphosphate  (cytosol)

45. Acyl-[acyl-carrier-protein] synthetase  (n-C16:1)
   Acyl carrier protein + ATP + Hexadecenoate (n-C16:1) -> AMP + Cis-hexadec-9-enoyl-[acyl-carrier protein] (n-C16:1) + Diphosphate  (cytosol)

46. Acyl-[acyl-carrier-protein] synthetase  (n-C18:1)
   Acyl carrier protein + ATP + Octadecenoate (n-C18:1) -> AMP + Cis-octadec-11-enoyl-[acyl-carrier protein] (n-C18:1) + Diphosphate  (cytosol)

47. Acyl-[acyl-carrier-protein] synthetase  (n-C18:0), EC 6.2.1.20
   Acyl carrier protein + ATP + Octadecanoate (n-C18:0) -> AMP + Octadecanoyl-ACP (n-C18:0ACP) + Diphosphate  (cytosol)

48. Acyl-[acyl-carrier-protein] synthetase  (n-C12:0), EC 6.2.1.
   Acyl carrier protein + ATP + Dodecanoate (n-C12:0) -> AMP + Dodecanoyl-ACP (n-C12:0ACP) + Diphosphate  (cytosol)

49. Enoyl-[acyl-carrier-protein] reductase (NADPH) (n-C16:1), EC 1.3.1.10
   H+ + Nicotinamide adenine dinucleotide phosphate - reduced + Trans-3-cis-9-palmitoleoyl-[acyl-carrier protein] -> Cis-hexadec-9-enoyl-[acyl-carrier protein] (n-C16:1) + Nicotinamide adenine dinucleotide phosphate  (cytosol)
   Genes: WP_057801356.1

50. Enoyl-[acyl-carrier-protein] reductase (NADPH) (n-C16:0), EC 1.3.1.10
   H+ + Nicotinamide adenine dinucleotide phosphate - reduced + Trans-Hexadec-2-enoyl-[acyl-carrier protein] -> Nicotinamide adenine dinucleotide phosphate + Palmitoyl-ACP (n-C16:0ACP)  (cytosol)
   Genes: WP_057801356.1

51. Enoyl-[acyl-carrier-protein] reductase (NADPH) (n-C14:0), EC 2.3.1.86
   H+ + Nicotinamide adenine dinucleotide phosphate - reduced + Trans-Tetradec-2-enoyl-[acyl-carrier protein] -> Myristoyl-ACP (n-C14:0ACP) + Nicotinamide adenine dinucleotide phosphate  (cytosol)
   Genes: WP_057801356.1

52. Enoyl-[acyl-carrier-protein] reductase (NADPH) (n-C12:0), EC 2.3.1.86
   H+ + Nicotinamide adenine dinucleotide phosphate - reduced + Trans-Dodec-2-enoyl-[acyl-carrier protein] -> Dodecanoyl-ACP (n-C12:0ACP) + Nicotinamide adenine dinucleotide phosphate  (cytosol)
   Genes: WP_057801356.1

53. Enoyl-[acyl-carrier-protein] reductase (NADPH) (n-C10:0), EC 2.3.1.86
   H+ + Nicotinamide adenine dinucleotide phosphate - reduced + Trans-Dec-2-enoyl-[acyl-carrier protein] -> Decanoyl-ACP (n-C10:0ACP) + Nicotinamide adenine dinucleotide phosphate  (cytosol)
   Genes: WP_057801356.1

54. Trans-2-decenoyl-ACP isomerase
   Trans-Dec-2-enoyl-[acyl-carrier protein] <-> Cis-dec-3-enoyl-[acyl-carrier protein] (n-C10:1)  (cytosol)

55. 3-oxoacyl-[acyl-carrier-protein] synthase (n-C12:1), EC 2.3.1.41
   Cis-dec-3-enoyl-[acyl-carrier protein] (n-C10:1) + H+ + Malonyl-[acyl-carrier protein] -> 3-oxo-cis-dodec-5-enoyl-[acyl-carrier protein] + Acyl carrier protein + CO2  (cytosol)
   Genes: WP_057801239.1 or WP_057801244.1 or WP_057803871.1

56. 3-oxoacyl-[acyl-carrier-protein] reductase (n-C12:1), EC 1.1.1.100
   3-oxo-cis-dodec-5-enoyl-[acyl-carrier protein] + H+ + Nicotinamide adenine dinucleotide phosphate - reduced -> (R)-3-hydroxy-cis-dodec-5-enoyl-[acyl-carrier protein] + Nicotinamide adenine dinucleotide phosphate  (cytosol)
   Genes: WP_057801164.1 or WP_057801240.1

57. 3-hydroxyacyl-[acyl-carrier-protein] dehydratase (n-C12:1), EC 4.2.1.61
   (R)-3-hydroxy-cis-dodec-5-enoyl-[acyl-carrier protein] -> H2O + Trans-3-cis-5-dodecenoyl-[acyl-carrier protein]  (cytosol)
   Genes: WP_057801245.1

58. Enoyl-[acyl-carrier-protein] reductase (NADH) (n-C12:1), EC 1.3.1.9
   H+ + Nicotinamide adenine dinucleotide - reduced + Trans-3-cis-5-dodecenoyl-[acyl-carrier protein] -> Cis-dodec-5-enoyl-[acyl-carrier protein] (n-C12:1) + Nicotinamide adenine dinucleotide  (cytosol)
   Genes: WP_057801356.1 or WP_057803359.1

59. 3-oxoacyl-[acyl-carrier-protein] synthase (n-C14:1), EC 2.3.1.41
   Cis-dodec-5-enoyl-[acyl-carrier protein] (n-C12:1) + H+ + Malonyl-[acyl-carrier protein] -> 3-oxo-cis-myristol-7-eoyl-[acyl-carrier protein] + Acyl carrier protein + CO2  (cytosol)
   Genes: WP_057801239.1 or WP_057801244.1 or WP_057803871.1

60. 3-oxoacyl-[acyl-carrier-protein] reductase (n-C14:1), EC 1.1.1.100
   3-oxo-cis-myristol-7-eoyl-[acyl-carrier protein] + H+ + Nicotinamide adenine dinucleotide phosphate - reduced -> (R)-3-hydroxy-cis-myristol-7-eoyl-[acyl-carrier protein] + Nicotinamide adenine dinucleotide phosphate  (cytosol)
   Genes: WP_057801164.1 or WP_057801240.1

61. 3-hydroxyacyl-[acyl-carrier-protein] dehydratase (n-C14:1), EC 4.2.1.61
   (R)-3-hydroxy-cis-myristol-7-eoyl-[acyl-carrier protein] -> H2O + Trans-3-cis-7-myristoleoyl-[acyl-carrier protein]  (cytosol)
   Genes: WP_057801245.1

62. Enoyl-[acyl-carrier-protein] reductase (NADH) (n-C14:1), EC 1.3.1.9
   H+ + Nicotinamide adenine dinucleotide - reduced + Trans-3-cis-7-myristoleoyl-[acyl-carrier protein] -> Nicotinamide adenine dinucleotide + Cis-tetradec-7-enoyl-[acyl-carrier protein] (n-C14:1)  (cytosol)
   Genes: WP_057801356.1 or WP_057803359.1

63. Enoyl-[acyl-carrier-protein] reductase (NADPH) (n-C14:1), EC 1.3.1.10
   H+ + Nicotinamide adenine dinucleotide phosphate - reduced + Trans-3-cis-7-myristoleoyl-[acyl-carrier protein] -> Nicotinamide adenine dinucleotide phosphate + Cis-tetradec-7-enoyl-[acyl-carrier protein] (n-C14:1)  (cytosol)
   Genes: WP_057801356.1

64. Enoyl-[acyl-carrier-protein] reductase (NADPH) (n-C12:1), EC 1.3.1.10
   H+ + Nicotinamide adenine dinucleotide phosphate - reduced + Trans-3-cis-5-dodecenoyl-[acyl-carrier protein] -> Cis-dodec-5-enoyl-[acyl-carrier protein] (n-C12:1) + Nicotinamide adenine dinucleotide phosphate  (cytosol)
   Genes: WP_057801356.1

65. Enoyl-[acyl-carrier-protein] reductase (NADPH) (n-C8:0), EC 2.3.1.86
   H+ + Nicotinamide adenine dinucleotide phosphate - reduced + Trans-Oct-2-enoyl-[acyl-carrier protein] -> Nicotinamide adenine dinucleotide phosphate + Octanoyl-ACP (n-C8:0ACP)  (cytosol)
   Genes: WP_057801356.1

66. Enoyl-[acyl-carrier-protein] reductase (NADPH) (n-C6:0), EC 2.3.1.86
   H+ + Nicotinamide adenine dinucleotide phosphate - reduced + Trans-Hex-2-enoyl-[acyl-carrier protein] -> Hexanoyl-ACP (n-C6:0ACP) + Nicotinamide adenine dinucleotide phosphate  (cytosol)
   Genes: WP_057801356.1

67. Enoyl-[acyl-carrier-protein] reductase (NADPH) (n-C4:0), EC 2.3.1.86
   But-2-enoyl-[acyl-carrier protein] + H+ + Nicotinamide adenine dinucleotide phosphate - reduced -> Butyryl-ACP (n-C4:0ACP) + Nicotinamide adenine dinucleotide phosphate  (cytosol)
   Genes: WP_057801356.1

68. D-alanine-D-alanine ligase (reversible), EC 6.3.2.4
   2 D-Alanine + ATP <-> ADP + D-Alanyl-D-alanine + H+ + Phosphate  (cytosol)
   Genes: WP_057802452.1

69. UDP-N-acetylmuramoyl-L-alanyl-D-glutamyl-meso-2,6-diaminopimeloyl-D-alanyl-D-alanine synthetase, EC 6.3.2.10
   D-Alanyl-D-alanine + ATP + UDP-N-acetylmuramoyl-L-alanyl-D-gamma-glutamyl-meso-2,6-diaminopimelate -> ADP + H+ + Phosphate + UDP-N-acetylmuramoyl-L-alanyl-D-glutamyl-meso-2,6-diaminopimeloyl-D-alanyl-D-alanine  (cytosol)
   Genes: WP_057803336.1

70. Phospho-N-acetylmuramoyl-pentapeptide-transferase (meso-2,6-diaminopimelate), EC 2.7.8.13
   Undecaprenyl phosphate + UDP-N-acetylmuramoyl-L-alanyl-D-glutamyl-meso-2,6-diaminopimeloyl-D-alanyl-D-alanine -> Undecaprenyl-diphospho-N-acetylmuramoyl-L-alanyl-D-glutamyl-meso-2,6-diaminopimeloyl-D-alanyl-D-alanine + UMP  (cytosol)
   Genes: WP_057802668.1

71. UDP-N-acetylglucosamine-N-acetylmuramyl-(pentapeptide)pyrophosphoryl-undecaprenol N-acetylglucosamine transferase, EC 2.4.1.227
   UDP-N-acetyl-D-glucosamine + Undecaprenyl-diphospho-N-acetylmuramoyl-L-alanyl-D-glutamyl-meso-2,6-diaminopimeloyl-D-alanyl-D-alanine -> H+ + Undecaprenyl-diphospho-N-acetylmuramoyl-(N-acetylglucosamine)-L-ala-D-glu-meso-2,6-diaminopimeloyl-D-ala-D-ala + UDP  (cytosol)
   Genes: WP_057802670.1

72. PBP substrate translocator
   Undecaprenyl-diphospho-N-acetylmuramoyl-(N-acetylglucosamine)-L-ala-D-glu-meso-2,6-diaminopimeloyl-D-ala-D-ala [cytosol] <-> Undecaprenyl-diphospho-N-acetylmuramoyl-(N-acetylglucosamine)-L-ala-D-glu-meso-2,6-diaminopimeloyl-D-ala-D-ala [extracellular space]

73. Murein polymerizing transglycosylase 2 (three linked units)
   Two linked disacharide pentapeptide murein units (uncrosslinked, middle of chain) + Undecaprenyl-diphospho-N-acetylmuramoyl-(N-acetylglucosamine)-L-ala-D-glu-meso-2,6-diaminopimeloyl-D-ala-D-ala -> H+ + Three linked disacharide pentapeptide murein units (uncrosslinked, middle of chain) + Undecaprenyl diphosphate  (extracellular space)
   Genes: WP_057802111.1

74. Murein crosslinking transpeptidase 1A:(A2pm->D-ala) (periplasm)
   Three linked disacharide pentapeptide murein units (uncrosslinked, middle of chain) -> 2 D-Alanine + Three disacharide linked murein units (pentapeptide crosslinked tetrapeptide (A2pm->D-ala) tetrapeptide corsslinked tetrapeptide (A2pm->D-ala)) (middle of chain)  (extracellular space)
   Genes: WP_057802111.1

75. Murein polymerizing transglycosylase
   2 Undecaprenyl-diphospho-N-acetylmuramoyl-(N-acetylglucosamine)-L-ala-D-glu-meso-2,6-diaminopimeloyl-D-ala-D-ala -> 2 H+ + Two linked disacharide pentapeptide murein units (uncrosslinked, middle of chain) + 2 Undecaprenyl diphosphate  (extracellular space)
   Genes: WP_057802111.1

76. Murein crosslinking transpeptidase 1A:(A2pm->D-ala) (periplasm)
   Two linked disacharide pentapeptide murein units (uncrosslinked, middle of chain) -> D-Alanine + Two disacharide linked murein units, pentapeptide crosslinked tetrapeptide (A2pm->D-ala) (middle of chain)  (extracellular space)
   Genes: WP_057802111.1

77. Murein crosslinking transpeptidase 1B:(A2pm->A2pm) (periplasm)
   Two linked disacharide pentapeptide murein units (uncrosslinked, middle of chain) -> D-Alanyl-D-alanine + Two disacharide linked murein units, pentapeptide corsslinked tripeptide (A2pm->A2pm) (middle of chain)  (extracellular space)
   Genes: WP_057802111.1

78. Fatty-acid-CoA thioesterase (tetradecanoate), EC 3.1.2.2
   H2O + Tetradecanoyl-CoA (n-C14:0CoA) -> Coenzyme A + H+ + Tetradecanoate (n-C14:0)  (cytosol)

79. Fatty-acid-CoA ligase (tetradecenoate transport via vectoral Co-A coupling)
   ATP [cytosol] + Coenzyme A [cytosol] + H+ [periplasm] + Tetradecenoate (n-C14:1) [periplasm] -> AMP [cytosol] + H+ [cytosol] + Diphosphate [cytosol] + Tetradecenoyl-CoA (n-C14:1CoA) [cytosol]

80. Fatty-acid-CoA thioesterase (tetradecenoate)
   H2O + Tetradecenoyl-CoA (n-C14:1CoA) -> Coenzyme A + H+ + Tetradecenoate (n-C14:1)  (cytosol)

81. Fatty-acid-CoA ligase (hexadecenoate transport via vectoral Co-A coupling)
   ATP [cytosol] + Coenzyme A [cytosol] + H+ [periplasm] + Hexadecenoate (n-C16:1) [periplasm] -> AMP [cytosol] + H+ [cytosol] + Hexadecenoyl-CoA (n-C16:1CoA) [cytosol] + Diphosphate [cytosol]

82. Fatty-acid-CoA thioesterase (hexadecenoate)
   H2O + Hexadecenoyl-CoA (n-C16:1CoA) -> Coenzyme A + H+ + Hexadecenoate (n-C16:1)  (cytosol)

83. Fatty-acid-CoA ligase (octadecanoate transport via vectoral Co-A coupling)
   ATP [cytosol] + Coenzyme A [cytosol] + H+ [periplasm] + Octadecanoate (n-C18:0) [periplasm] -> AMP [cytosol] + H+ [cytosol] + Diphosphate [cytosol] + Stearoyl-CoA (n-C18:0CoA) [cytosol]

84. Fatty-acid-CoA ligase (octadecenoate transport via vectoral Co-A coupling)
   ATP [cytosol] + Coenzyme A [cytosol] + H+ [periplasm] + Octadecenoate (n-C18:1) [periplasm] -> AMP [cytosol] + H+ [cytosol] + Octadecenoyl-CoA (n-C18:1CoA) [cytosol] + Diphosphate [cytosol]

85. Glucosamine-1-phosphate N-acetyltransferase, EC 2.3.1.157
   Acetyl-CoA + D-Glucosamine 1-phosphate -> N-Acetyl-D-glucosamine 1-phosphate + Coenzyme A + H+  (cytosol)
   Genes: WP_057803371.1

86. UDP-N-acetylglucosamine diphosphorylase, EC 2.7.7.23
   N-Acetyl-D-glucosamine 1-phosphate + H+ + UTP -> Diphosphate + UDP-N-acetyl-D-glucosamine  (cytosol)
   Genes: WP_057803371.1

87. UDP-N-acetylglucosamine 1-carboxyvinyltransferase, EC 2.5.1.7
   Phosphoenolpyruvate + UDP-N-acetyl-D-glucosamine -> Phosphate + UDP-N-acetyl-3-O-(1-carboxyvinyl)-D-glucosamine  (cytosol)
   Genes: WP_057803319.1

88. UDP-N-acetylenolpyruvoylglucosamine reductase, EC 1.3.1.98
   H+ + Nicotinamide adenine dinucleotide phosphate - reduced + UDP-N-acetyl-3-O-(1-carboxyvinyl)-D-glucosamine -> Nicotinamide adenine dinucleotide phosphate + UDP-N-acetylmuramate  (cytosol)
   Genes: WP_057801720.1

89. UDP-N-acetylmuramoyl-L-alanine synthetase, EC 6.3.2.8
   L-Alanine + ATP + UDP-N-acetylmuramate -> ADP + H+ + Phosphate + UDP-N-acetylmuramoyl-L-alanine  (cytosol)
   Genes: WP_057802026.1

90. UDP-N-acetylmuramoyl-L-alanyl-D-glutamate synthetase, EC 6.3.2.9
   ATP + D-Glutamate + UDP-N-acetylmuramoyl-L-alanine -> ADP + H+ + Phosphate + UDP-N-acetylmuramoyl-L-alanyl-D-glutamate  (cytosol)
   Genes: WP_057802669.1

91. UDP-N-acetylmuramoyl-L-alanyl-D-glutamyl-meso-2,6-diaminopimelate synthetase, EC 6.3.2.13
   Meso-2,6-Diaminoheptanedioate + ATP + UDP-N-acetylmuramoyl-L-alanyl-D-glutamate -> ADP + H+ + Phosphate + UDP-N-acetylmuramoyl-L-alanyl-D-gamma-glutamyl-meso-2,6-diaminopimelate  (cytosol)
   Genes: WP_057801979.1 or WP_057802396.1

92. UTP-glucose-1-phosphate uridylyltransferase (irreversible), EC 2.7.7.9
   D-Glucose 1-phosphate + H+ + UTP -> Diphosphate + UDPglucose  (cytosol)
   Genes: WP_057802155.1

93. Glutamine-fructose-6-phosphate transaminase, EC 2.6.1.16
   D-Fructose 6-phosphate + L-Glutamine -> D-Glucosamine 6-phosphate + L-Glutamate  (cytosol)
   Genes: WP_057801712.1

94. Phosphoglucosamine mutase, EC 5.4.2.10
   D-Glucosamine 1-phosphate <-> D-Glucosamine 6-phosphate  (cytosol)
   Genes: WP_057801714.1

95. Glutamate racemase, EC 5.1.1.3
   D-Glutamate <-> L-Glutamate  (cytosol)
   Genes: WP_057803940.1

96. Myo-inositol 1-phosphatase, EC 3.1.3.25
   H2O + 1D-myo-Inositol 1-phosphate -> Myo-Inositol + Phosphate  (cytosol)
   Genes: WP_057802696.1

97. Undecaprenyl-diphosphatase
   H2O + Undecaprenyl diphosphate -> H+ + Phosphate + Undecaprenyl phosphate  (cytosol)

Genes: WP_057801245.1, WP_057801164.1, WP_057801240.1, WP_057801239.1, WP_057801244.1, WP_057803871.1, WP_057802452.1, WP_057801356.1, WP_057803359.1, WP_057803371.1, WP_057802155.1, WP_057801712.1, WP_057803940.1, WP_057802111.1, WP_057802696.1, WP_057802668.1, WP_057801714.1, WP_057801979.1, WP_057802396.1, WP_057803319.1, WP_057802670.1, WP_057802669.1, WP_057802026.1, WP_057801720.1, WP_057803336.1

Subsystem: Cell Envelope Biosynthesis